Organism: Desulfohalobium retbaense DSM 5692. Proteins placed by automatic annotation (unreviewed entries).

Sub-pathway: acetyl-CoA from acetate
Step 1 of 2: acetate kinase (EC 2.7.2.1). Genes: ackA (Dret_1034, C8X1Z9)
  acetate + ATP = acetyl phosphate + ADP [RHEA:11352]
Step 2 of 2: phosphate acetyltransferase (EC 2.3.1.8). Genes: Dret_1035 (C8X200)
  acetyl-CoA + phosphate = acetyl phosphate + CoA [RHEA:19521]

Pathway: acetyl-CoA biosynthesis (metabolic intermediate biosynthesis) in Desulfohalobium retbaense DSM 5692.
